Fatty acid biosynthesis in Mageeibacillus indolicus UPII9-5

Class: Lipid metabolism. Proteins placed by automatic annotation (unreviewed entries).

Other members. Genes: acpP (HMPREF0868_0637, D3R1A2)
